Lipid A biosynthesis in Acetomicrobium mobile DSM 13181

Genome GCF_000266925.1 (Synergistota); 9 of 9 orthologous groups present.

- LpxA, Acyl-[acyl carrier protein]--UDP-N-acetylglucosamine O-acyltransferase (COG1043; EC 2.3.1.129): ANAMO_RS01560 (WP_014806210.1, 270 aa)
  a (3R)-hydroxyacyl-[ACP] + UDP-N-acetyl-alpha-D-glucosamine = a UDP-3-O-[(3R)-3-hydroxyacyl]-N-acetyl-alpha-D-glucosamine + holo-[ACP]
- LpxC, UDP-3-O-acyl-N-acetylglucosamine deacetylase (COG0774; EC 3.5.1.108): ANAMO_RS01550 (WP_041459867.1, 282 aa)
  a UDP-3-O-[(3R)-3-hydroxyacyl]-N-acetyl-alpha-D-glucosamine + H2O = a UDP-3-O-[(3R)-3-hydroxyacyl]-alpha-D-glucosamine + acetate
- LpxD, UDP-3-O-[3-hydroxymyristoyl] glucosamine N-acyltransferase (COG1044; EC 2.3.1.191): ANAMO_RS01545 (WP_014806207.1, 353 aa)
  a UDP-3-O-[(3R)-3-hydroxyacyl]-alpha-D-glucosamine + a (3R)-hydroxyacyl-[ACP] = a UDP-2-N,3-O-bis[(3R)-3-hydroxyacyl]-alpha-D-glucosamine + holo-[ACP] + H(+)
- LpxB, Lipid A disaccharide synthetase (COG0763; EC 2.4.1.182): ANAMO_RS01580 (WP_014806214.1, 367 aa), ANAMO_RS01585 (WP_014806215.1, 369 aa)
  a lipid X + a UDP-2-N,3-O-bis[(3R)-3-hydroxyacyl]-alpha-D-glucosamine = a lipid A disaccharide + UDP + H(+)
- LpxK, Tetraacyldisaccharide-1-P 4'-kinase (Lipid A 4'-kinase) (COG1663; EC 2.7.1.130): ANAMO_RS01600 (WP_245529575.1, 763 aa)
  a lipid A disaccharide + ATP = a lipid IVA + ADP + H(+)
- KdsA, 3-deoxy-D-manno-octulosonic acid (KDO) 8-phosphate synthase (COG2877; EC 2.5.1.55): ANAMO_RS01610 (WP_014806220.1, 285 aa)
  D-arabinose 5-phosphate + phosphoenolpyruvate + H2O = 3-deoxy-alpha-D-manno-2-octulosonate-8-phosphate + phosphate
- KdsB, CMP-2-keto-3-deoxyoctulosonic acid synthetase (COG1212; EC 2.7.7.38): ANAMO_RS01605 (WP_014806219.1, 250 aa)
  3-deoxy-alpha-D-manno-oct-2-ulosonate + CTP = CMP-3-deoxy-beta-D-manno-octulosonate + diphosphate
- KdtA, 3-deoxy-D-manno-octulosonic-acid transferase (COG1519; EC 2.4.99.12;EC 2.4.99.13): ANAMO_RS01620 (WP_014806222.1, 401 aa)
  a lipid IVA + CMP-3-deoxy-beta-D-manno-octulosonate = an alpha-Kdo-(2->6)-lipid IVA + CMP + H(+); an alpha-Kdo-(2->6)-lipid IVA + CMP-3-deoxy-beta-D-manno-octulosonate = an alpha-Kdo-(2->4)-alpha-Kdo-(2->6)-lipid IVA + CMP + H(+)
- LpxP, Palmitoleoyl-ACP: Kdo2-lipid-IV acyltransferase (COG1560; EC 2.3.1.242): ANAMO_RS00925 (WP_052312725.1, 292 aa), ANAMO_RS08565 (WP_014807551.1, 283 aa)
  (9Z)-hexadecenoyl-[ACP] + alpha-Kdo-(2->4)-alpha-Kdo-(2->6)-lipid IVA (E. coli) = (9Z)-hexadecenoyl-(Kdo)2-lipid IVA (E. coli) + holo-[ACP]
